Organism: Arabidopsis halleri

Inferred computationally, by protein orthology, from the curated rice pathway; names of forms and residue numbers follow that pathway's proteins.

Steps:

Step 1. carbonic anhydrase
Inputs: CO2 + H2O
Outputs: HCO3-
Compartment: cytosol
Enzyme or catalyst: carbonate dehydratase, carbonate dehydratase activity (EC 4.2.1.1)
Where:
  HCO3- = hydrogencarbonate
  carbonate dehydratase = any of Homologues of carbonic anhydrase (LOC_OS01G45274), Homologues of carbonic anhydrase (LOC_OS09G28910)
  Homologues of carbonic anhydrase (LOC_OS01G45274) = any of g02632, g03777, g13631, g03779
  Homologues of carbonic anhydrase (LOC_OS09G28910) = any of g00589, g24741

Members (6): g00589, g02632, g03777, g03779, g13631, g24741

Name of the pathway: Cyanate degradation
Plant Reactome R-AHA-1119586; GO: cyanate catabolic process (GO:0009440)

Part of: Inorganic nutrients metabolism